A KEGG organism pathway
Organism: Pseudomonas sp. StFLB209 (Prokaryotes > Bacteria > other Gammaproteobacteria > Pseudomonas)
Projected from a reference pathway through KEGG orthologs, so not all of it need apply to this organism.

[Reactions]
- N6-Hydroxy-L-lysine => N6-Acetyl-N6-hydroxy-L-lysine. Acetyl-CoA + N6-Hydroxy-L-lysine <=> CoA + N6-Acetyl-N6-hydroxy-L-lysine (R03168, EC 2.3.1.102). Catalysed by acetyl CoA:N6-hydroxylysine acetyl transferase: PSCI_2673.
- O-Phospho-L-serine => N-[(2S)-2-Amino-2-carboxyethyl]-L-glutamate. O-Phospho-L-serine + L-Glutamate <=> N-[(2S)-2-Amino-2-carboxyethyl]-L-glutamate + Orthophosphate (R11705, EC 2.5.1.140). Catalysed by N-(2-amino-2-carboxyethyl)-L-glutamate synthase: PSCI_4171.

This pathway is Biosynthesis of various other secondary metabolites - Pseudomonas sp. StFLB209.
KEGG pathway pses00997
Class: Metabolism > Biosynthesis of other secondary metabolites
